Organism: Arabidopsis halleri

Inferred computationally, by protein orthology, from the curated rice pathway; names of forms and residue numbers follow that pathway's proteins.

Steps, following the curated links (steps without a link are placed after those that make their inputs):

Step 1: aspartate kinase
Reaction: L-Asp + ATP → L-aspartyl-4-phosphate + ADP
Takes place in: cytosol
Catalysed by: aspartate kinase, aspartate kinase activity (EC 2.7.2.4)
Where:
  L-Asp = L-aspartate(1-)
  L-aspartyl-4-phosphate = 4-phospho-L-aspartic acid
  aspartate kinase = any of Homologues of aspartokinase (LOC_OS03G63330.1), Homologues of bifunctional aspartokinase/homoserine dehydrogenase (LOC_OS08G25390.1)
  Homologues of aspartokinase (LOC_OS03G63330.1) = any of g19291, g02679, g10764
  Homologues of bifunctional aspartokinase/homoserine dehydrogenase (LOC_OS08G25390.1) = any of g15478, g27546
Next: step 2
Leads on, in another pathway, to: aspartate-semialdehyde dehydrogenase plastidic

Step 2: aspartate-semialdehyde dehydrogenase
Reaction: L-aspartyl-4-phosphate + NADPH + H+ → L-aspartate-semialdehyde + NADP+ + Pi
Takes place in: cytosol
Catalysed by: aspartate-semialdehyde dehydrogenase, aspartate-semialdehyde dehydrogenase (NADP+) activity (EC 1.2.1.11)
Where:
  L-aspartate-semialdehyde = L-aspartic 4-semialdehyde
  aspartate-semialdehyde dehydrogenase = any of g20899, g10106
Next: step 3
Leads on, in another pathway, to: homoserine dehydrogenase

Step 3: dihydrodipicolinate synthase
Reaction: L-aspartate-semialdehyde + PYR → L-2,3-dihydrodipicolinate + 2 H2O
Takes place in: cytosol
Catalysed by: Homologues of dihydrodipicolinate synthase (LOC_OS04G48540.1), 4-hydroxy-tetrahydrodipicolinate synthase activity (EC 4.3.3.7)
Where:
  PYR = pyruvate
  L-2,3-dihydrodipicolinate = (S)-2,3-dihydrodipicolinic acid
  Homologues of dihydrodipicolinate synthase (LOC_OS04G48540.1) = any of g05530, g09798
Next: step 4
Leads on, in another pathway, to: dihydrodipicolinate reductase plastidic

Step 4: dihydrodipicolinate reductase
Reaction: L-2,3-dihydrodipicolinate + NAD(P)H + H+ → tetrahydrodipicolinate + NAD(P)+
Takes place in: cytosol
Catalysed by: dihydrodipicolinate reductase, 4-hydroxy-tetrahydrodipicolinate reductase activity (EC 1.17.1.8)
Where:
  NAD(P)H = any of NADH, NADPH
  tetrahydrodipicolinate = (S)-2,3,4,5-tetrahydrodipicolinate(2-)
  NAD(P)+ = any of NAD+, NADP+
  dihydrodipicolinate reductase = any of g08307, g20899, Homologues of dihydrodipicolinate reductase (LOC_OS02G24020.1), g00399, Homologues of glyceraldehyde-3-phosphate dehydrogenase (LOC_OS04G40950.1), Homologues of glyceraldehyde-3-phosphate dehydrogenase (LOC_OS06G45590.1), Homologues of dihydrodipicolinate reductase (LOC_OS03G02690.1), Homologues of glyceraldehyde-3-phosphate dehydrogenase (LOC_OS08G03290.1)
  Homologues of dihydrodipicolinate reductase (LOC_OS02G24020.1) = any of g18078, g29823
  Homologues of glyceraldehyde-3-phosphate dehydrogenase (LOC_OS04G40950.1) = any of g04721, g06153
  Homologues of glyceraldehyde-3-phosphate dehydrogenase (LOC_OS06G45590.1) = any of g01520, g09966
  Homologues of dihydrodipicolinate reductase (LOC_OS03G02690.1) = any of g08307, g08301
  Homologues of glyceraldehyde-3-phosphate dehydrogenase (LOC_OS08G03290.1) = any of g04721, g06153
Leads on, in another pathway, to: diaminopimelate aminotransferase plastidic

Step 5: diaminopimelate decarboxylase
Reaction: meso-diaminopimelate → CO2 + L-Lys
Takes place in: cytosol
Catalysed by: Homologues of pyridoxal-dependent decarboxylase protein (LOC_OS02G24354.1), diaminopimelate decarboxylase activity (EC 4.1.1.20)
Where:
  meso-diaminopimelate = meso-2,6-diaminopimelic acid
  L-Lys = L-lysinium(1+)
  Homologues of pyridoxal-dependent decarboxylase protein (LOC_OS02G24354.1) = any of g06807, g10659

Participating genes (20): g00399, g01520, g02679, g04721, g05530, g06153, g06807, g08301, g08307, g09798, g09966, g10106, g10659, g10764, g15478, g18078, g19291, g20899, g27546, g29823

Name of the pathway: Lysine biosynthesis I
Plant Reactome R-AHA-1119273; GO: obsolete L-lysine biosynthetic process via diaminopimelate and N-succinyl-2-amino-6-ketopimelate (GO:0033359)

Part of: Amino acid biosynthesis